MapMan bin: Protein translocation > chloroplast > thylakoid membrane Sec1 translocation system > component SecA1
Species: Spirodela polyrhiza
Database: MapMan bin assignment (PLAZA 5.0)
Identifier: 23.1.5.1
Parent bin: Protein translocation > chloroplast > thylakoid membrane Sec1 translocation system

Genes assigned to this bin (1):
- Spipo3G0079800
